Organism: Rattus norvegicus (translated from human by orthology)

Regulation collected from pathway and interaction resources:
1. A0A0G2JSI8 regulates transcription of [this gene product] [HTRIdb; PMID 20610535]

Target: Lrrc49
Identifier: A0A8I6AQS1